Gut microbiome atlas model msp_1152: alpha-Linolenic acid metabolism
Organism: unclassified Sutterellaceae (metagenomic species pangenome msp_1152)
3 reactions.
The model file names no subsystems; reactions are grouped by the subsystem or pathway that their identifiers have in BiGG, VMH, KEGG or MetaCyc, so a group may be only a fragment of its pathway.

reaction | equation | compartment | EC | gene rule | PMID
rxn07679 | H2O + trans-2-Enoyl-OPC8-CoA → 3-Hydroxy-OPC8-CoA | cytosol | 4.2.1.17, 4.2.1.74 | - | -
rxn07683 | H2O + trans-2-Enoyl-OPC6-CoA → 3-Hydroxy-OPC6-CoA | cytosol | 4.2.1.17, 4.2.1.74 | - | -
rxn07687 | H2O + trans-2-Enoyl-OPC4-CoA → 3-Hydroxy-OPC4-CoA | cytosol | 4.2.1.17, 4.2.1.74 | - | -